TRNA-queuosine biosynthesis in Pseudolactococcus laudensis

Class: tRNA modification. Proteins placed by automatic annotation (unreviewed entries).

Member: tRNA-guanosine(34) preQ1 transglycosylase (EC 2.4.2.29). Genes: tgt (HZR21_03670, A0A7V8N0B7)
  7-aminomethyl-7-carbaguanine + guanosine(34) in tRNA = 7-aminomethyl-7-carbaguanosine(34) in tRNA + guanine [RHEA:24104]
Member: S-adenosylmethionine:tRNA ribosyltransferase-isomerase (EC 2.4.99.17). Genes: queA (HZR21_03430, A0A7V8N063)
  7-aminomethyl-7-carbaguanosine(34) in tRNA + S-adenosyl-L-methionine = epoxyqueuosine(34) in tRNA + adenine + L-methionine + 2 H(+) [RHEA:32155]
Member: epoxyqueuosine reductase (EC 1.17.99.6). Genes: queH (HZR21_03145, A0A7V8N042)
  epoxyqueuosine(34) in tRNA + AH2 = queuosine(34) in tRNA + A + H2O [RHEA:32159]
